Oxidative phosphorylation in Truepera radiovictrix DSM 17093

Class: Energy metabolism. Proteins placed by automatic annotation (unreviewed entries).

Member: cytochrome-c oxidase (EC 7.1.1.9). Genes: Trad_2777 (D7CV52), Trad_2803 (D7CV77)
  4 Fe(II)-[cytochrome c] + O2 + 8 H(+)(in) = 4 Fe(III)-[cytochrome c] + 2 H2O + 4 H(+)(out) [RHEA:11436]
